KDO(2)-lipid A biosynthesis in Mangrovimicrobium sediminis

Class: Glycolipid biosynthesis. Proteins placed by automatic annotation (unreviewed entries).

Other members. Genes: acpP (E4634_11560, A0A4Z0M2I2)
